Organism: Dioscorea dumetorum
Source: MapMan bin assignment (PLAZA 5.0)

Protein factor (1):
DDU500G0184

Protein factor (1):
DDU256G0334

Protein factor (1):
DDU565G0340

Protein factor (1):
DDU501G0071

MapMan bin: RNA processing > pre-mRNA splicing > U2-type-intron-specific major spliceosome > U4/U6 U5 small nuclear ribonucleoprotein particle (snRNP)
Identifier: 16.2.1.5
Parent bin: RNA processing > pre-mRNA splicing > U2-type-intron-specific major spliceosome
Child terms with annotated genes: RNA processing > pre-mRNA splicing > U2-type-intron-specific major spliceosome > U4/U6 U5 small nuclear ribonucleoprotein particle (snRNP) > protein factor (snRNP27) (1); RNA processing > pre-mRNA splicing > U2-type-intron-specific major spliceosome > U4/U6 U5 small nuclear ribonucleoprotein particle (snRNP) > protein factor (SNU23) (1); RNA processing > pre-mRNA splicing > U2-type-intron-specific major spliceosome > U4/U6 U5 small nuclear ribonucleoprotein particle (snRNP) > protein factor (PRPF3) (1); RNA processing > pre-mRNA splicing > U2-type-intron-specific major spliceosome > U4/U6 U5 small nuclear ribonucleoprotein particle (snRNP) > protein factor (USP39) (1)
